Alpha-ribazole biosynthesis in Micromonospora rifamycinica

Class: Nucleoside biosynthesis. Proteins placed by automatic annotation (unreviewed entries).

Sub-pathway: alpha-ribazole from 5,6-dimethylbenzimidazole
Step 1 of 2: nicotinate-nucleotide--dimethylbenzimidazole phosphoribosyltransferase (EC 2.4.2.21). Genes: cobT (GA0070623_4986, A0A109IK82)
  5,6-dimethylbenzimidazole + nicotinate beta-D-ribonucleotide = alpha-ribazole 5'-phosphate + nicotinate + H(+) [RHEA:11196]
